Organism: Eutrema salsugineum
Source: EsalsugineumCyc enzyme list, placed on PMN pathways by enzyme name (computationally predicted pathway/genome database)

Reaction steps:
1. salicylate + UDP-α-D-glucose => salicylate 2-O-β-D-glucoside + UDP + H+ (EC 2.4.1)
   enzyme: salicylate glucosyltransferase, encoded by THHALV10001441M.G, THHALV10001440M.G

Genes (2): THHALV10001441M.G, THHALV10001440M.G

The pathway described above is: salicylate glucosides biosynthesis IV

Identifier: PWY-6762
Synonyms: SA glucosides biosynthesis IV; salicylate 2-O-β-D-glucoside biosynthesis; salicylic acid glucosides biosynthesis IV; SAG-β-D-glucoside biosynthesis; salicylic acid 2-O-β-D-glucoside biosynthesis
Pathway class: Salicylate Biosynthesis
Evidence in the reference record: experimental
References: PMID 20177744, 18248508

Summary (from the reference record of this pathway):
General Background Salicylic acid (salicylate; SA) is an aromatic compound commonly found throughout the plant kingdom that is also found in some bacteria. In plants SA affects numerous biological and physiological processes, including plant defense (via the systematic acquired resistance system [PMID 15283665, 12873532]), allelopathy, flowering, and stomatal movement. Given its important signaling role, plants often chemically modify SA by attaching glycosyl, methyl, or other groups to SA to alters its activity, volatility, or other properties. In particular, salicylate 2-O-β-D-glucoside (SAG) is believed to be more water-soluble than SA, thus enabling it enter the vacuole more easily via an ABC transporter or a H+-antiporter [PMID 15032822, 15871031]. This process may serve to prevent plants from being over-exposed to active SA and/or may enable the storage of this important signaling compound [PMID 18248508]. Notably, in some species, enzymes that perform this glucosylation are up-regulated as levels of SA rise. About This Pathway A number of plant species have been shown to catalyze the formation of SAG, such as Nicotiana tabacum (tobacco) [PMID 15871031], Populus (poplar) species and hybrids, [PMID 20177744, 17599371], Brassica napus [PMID 19449088], and Oryza sativa (rice) [PMID 12228500]. SAG may be further modified to produce additional salicylate glucosides that differ between species. For example, 2,5-dihydroxybenzoate 2-O-β-D-glucoside is made by Arabidopsis thaliana col (see salicylate glucosides biosynthesis I) [PMID 18248508].
